A KEGG organism pathway
Organism: Heterocephalus glaber (naked mole-rat) (Eukaryotes > Animals > Mammals > Rodents)
Projected from a reference pathway through KEGG orthologs, so not all of it need apply to this organism.

Interactions and regulation (reference wiring, genes placed by orthology):
- Key: -> activation, -| inhibition, => induced expression, =| repressed expression, --- binding, -+- dissociation, ..> indirect effect, -/- lost interaction, ... state change.
- Methanearsonous acid -| Sdha group (Sdha, Sdhb, Sdhc, Sdhd); COX3 group (COX3, COX1, COX2, Cox4i1, Cox4i2, Cox5a, Cox5b, Cox6a1, Cox6a2, Cox6b1, Cox6b2, Cox6c, Cox7a1, Cox7a2l, Cox7b, Cox7b2, Cox7c, Cox8a, 101699151 [COX6C], LOC101708302, 101718512 [COX6C], 101723434 [COX7A], LOC101722775, 106010133 [COX7B], 101696752 [COX8])
- Dimethylarsinous acid -| Sdha group
- Cadmium -| Uqcrfs1 group (Uqcrfs1, CYTB, Cyc1, Uqcrc1, Uqcrc2, Uqcrh, Uqcrb, Uqcrq, Uqcr10, Uqcr11, 101718608 [QCR7])
- Cadmium =| Sod1 (indirect effect)
- DDT -| Sod1 (indirect effect)
- Lead -| Sod1; Cat
- Benzo[a]pyrene -> Ahr
- Ahr => 101707509 [CYP1A1]; Cyp1b1
- 2,3,7,8-Tetrachlorodibenzodioxin -> Ahr
- 2,2',4,4'-Tetrabromodiphenyl ether => the complex of Nox4 + Cyba (indirect effect)
- the complex of Nox4 + Cyba -> Superoxide
- 4-(N-Nitrosomethylamino)-1-(3-pyridyl)-1-butanone => the complex of Cyba + Ncf1 + Ncf2 + Nox1 (indirect effect)
- the complex of Cyba + Ncf1 + Ncf2 + Nox1 -> Superoxide
- Egf -> Egfr
- Egfr -> Grb2; Pik3r1 group (Pik3r1, Pik3r3, Pik3r2, Pik3ca, Pik3cd, Pik3cb)
- Grb2 -> Sos2/Sos1
- Sos2/Sos1 -> Hras/Kras/Nras
- Hras/Kras/Nras -> Braf/Raf1/Araf; Mapk11 group (Mapk11, Mapk12, Mapk13, Mapk14)
- Braf/Raf1/Araf -> Map2k1/Map2k2 (phosphorylation)
- Map2k1/Map2k2 -> Mapk3/Mapk1 (phosphorylation)
- Mapk3/Mapk1 -> Jun/Fos
- Mapk11 group -> Jun/Fos
- Pik3r1 group -> Rac1
- Pik3r1 group -> Phosphatidylinositol-3,4,5-trisphosphate
- Rac1 -> the complex of Cyba + Ncf1 + Ncf2 + Nox1
- Phosphatidylinositol-3,4,5-trisphosphate -| Pten (dephosphorylation)
- Phosphatidylinositol-3,4,5-trisphosphate -> Akt1/Akt3/Akt2; Pdpk1
- Akt1/Akt3/Akt2 -| Foxo3; Bad (phosphorylation)
- Pdpk1 -> Akt1/Akt3/Akt2 (phosphorylation)
- Hgf -> Met
- Met -> Pik3r1 group; Grb2
- Benzo[a]pyrene => the complex of Cyba + Ncf1 + Ncf2 + Nox1 (indirect effect)
- Reactive oxygen species -| Pten; Ptpn1; Ptprj/Acp1/Ptpn11; Keap1
- Reactive oxygen species -> Map3k5; Chuk/Ikbkb/Ikbkg; Pld1/Pld2; Map3k14; Hif1a
- Map3k5 -> Map2k4/Map2k7; Mapk11 group
- Map2k4/Map2k7 -> Mapk9/Mapk10/Mapk8 (phosphorylation)
- Mapk9/Mapk10/Mapk8 -> Jun/Fos
- Ptpn1 -| Met (dephosphorylation)
- Ptprj/Acp1/Ptpn11 -| Src; Ptk2
- Src -> Abl1/Abl2
- Src -> Prkcd (phosphorylation)
- Prkcd -> Prkd3/Prkd1/Prkd2 (phosphorylation)
- Prkd3/Prkd1/Prkd2 -> Chuk/Ikbkb/Ikbkg
- Chuk/Ikbkb/Ikbkg phosphorylates Nfkbia
- Abl1/Abl2 -> Prkd3/Prkd1/Prkd2 (phosphorylation)
- Map3k14 -> Rela/Nfkb1
- Pld1/Pld2 -> Prkd3/Prkd1/Prkd2
- Keap1 -| Nfe2l2
- Nfe2l2 => Nqo1; Hmox1; Akr1a1/LOC101716553/101702106 [AKR1C3]
- the complex of Hif1a + Arnt => Vegfa

Genes:
- Akr1a1 (101710959): aldo-keto reductase family 1 member A1 [K00002; EC 1.1.1.2]
- 101707305: carbonyl reductase [NADPH] 1-like [K00079; EC 1.1.1.184, 1.1.1.189, 1.1.1.197]
- 101709698: carbonyl reductase [NADPH] 1 [K00079; EC 1.1.1.184, 1.1.1.189, 1.1.1.197]
- LOC101716553 (101716553): aldo-keto reductase family 1 member C1 homolog [K00212; EC 1.1.1.149, 1.1.1.357, 1.3.1.20]
- Sdha (101697591): succinate dehydrogenase complex flavoprotein subunit A [K00234; EC 1.3.5.1]
- Sdhb (101720891): succinate dehydrogenase complex iron sulfur subunit B [K00235; EC 1.3.5.1]
- Sdhc (101698043): succinate dehydrogenase complex subunit C [K00236]
- Sdhd (101702014): succinate dehydrogenase complex subunit D [K00237]
- Nqo1 (101711262): NAD(P)H quinone dehydrogenase 1 [K00355; EC 1.6.5.2]
- Uqcrfs1 (101708594): cytochrome b-c1 complex subunit Rieske, mitochondrial [K00411; EC 7.1.1.8]
- CYTB (10201221): cytochrome b [K00412]
- Cyc1 (101700825): cytochrome c1, heme protein, mitochondrial [K00413]
- Uqcrc1 (101719627): cytochrome b-c1 complex subunit 1, mitochondrial [K00414]
- Uqcrc2 (101707508): cytochrome b-c1 complex subunit 2, mitochondrial [K00415]
- Uqcrh (101718708): cytochrome b-c1 complex subunit 6, mitochondrial [K00416]
- Uqcrb (101707358): cytochrome b-c1 complex subunit 7 [K00417]
- 101718608: cytochrome b-c1 complex subunit 7 [K00417]
- Uqcrq (101712532): cytochrome b-c1 complex subunit 8 [K00418]
- Uqcr10 (101708617): cytochrome b-c1 complex subunit 9 [K00419]
- Uqcr11 (101726493): cytochrome b-c1 complex subunit 10 [K00420]
- Hmox1 (101708868): heme oxygenase 1 [K00510; EC 1.14.14.18]
- 101703755: glutathione S-transferase Mu 1 [K00799; EC 2.5.1.18]
- 101705794: glutathione S-transferase B [K00799; EC 2.5.1.18]
- Gstm2 (101707238): glutathione S-transferase mu 2 [K00799; EC 2.5.1.18]
- Gstm3 (101708562): glutathione S-transferase mu 3 [K00799; EC 2.5.1.18]
- Gsto1 (101712139): glutathione S-transferase omega 1 [K00799; EC 2.5.1.18]
- Gsto2 (101712717): glutathione S-transferase omega 2 [K00799; EC 2.5.1.18]
- Mgst1 (101713569): microsomal glutathione S-transferase 1 [K00799; EC 2.5.1.18]
- Gstt2 (101714128): glutathione S-transferase theta-2 [K00799; EC 2.5.1.18]
- Gsta4 (101714626): glutathione S-transferase alpha 4 [K00799; EC 2.5.1.18]
- Gsta1 (101714852): glutathione S-transferase A1 [K00799; EC 2.5.1.18]
- Mgst2 (101716174): microsomal glutathione S-transferase 2 [K00799; EC 2.5.1.18]
- Mgst3 (101717166): microsomal glutathione S-transferase 3 [K00799; EC 2.5.1.18]
- 101719471: glutathione S-transferase Mu 1 [K00799; EC 2.5.1.18]
- 101725364: glutathione S-transferase theta-1-like [K00799; EC 2.5.1.18]
- 101726608: glutathione S-transferase theta-1 [K00799; EC 2.5.1.18]
- Pik3ca (101711934): phosphatidylinositol-4,5-bisphosphate 3-kinase catalytic subunit alpha [K00922; EC 2.7.1.153]
- Pik3cd (101712941): phosphatidylinositol-4,5-bisphosphate 3-kinase catalytic subunit delta [K00922; EC 2.7.1.153]
- Pik3cb (101715249): phosphatidylinositol-4,5-bisphosphate 3-kinase catalytic subunit beta [K00922; EC 2.7.1.153]
- Pten (101714930): phosphatase and tensin homolog [K01110; EC 3.1.3.16, 3.1.3.48, 3.1.3.67]
- Pld1 (101700438): phospholipase D1 [K01115; EC 3.1.4.4]
- Pld2 (101713528): phospholipase D2 [K01115; EC 3.1.4.4]
- Ephx1 (101725522): epoxide hydrolase 1 [K01253; EC 3.3.2.9]
- ATP8 (10201213): ATP synthase F0 subunit 8 [K02125]
- ATP6 (10201211): ATP synthase F0 subunit 6 [K02126]
- Atp5pb (101696522): ATP synthase, H+ transporting, mitochondrial Fo complex subunit B1 [K02127]
- Atp5mc2 (101705180): ATP synthase, H+ transporting, mitochondrial Fo complex subunit C2 (subunit 9) [K02128]
- Atp5mc1 (101715991): ATP synthase, H+ transporting, mitochondrial Fo complex subunit C1 (subunit 9) [K02128]
- Atp5mc3 (101717922): ATP synthase, H+ transporting, mitochondrial Fo complex subunit C3 (subunit 9) [K02128]
- Atp5pf (101723785): ATP synthase, H+ transporting, mitochondrial Fo complex subunit F6 [K02131]
- Atp5f1a (101705806): ATP synthase, H+ transporting, mitochondrial F1 complex, alpha subunit 1, cardiac muscle [K02132]
- Atp5f1b (101701683): ATP synthase, H+ transporting, mitochondrial F1 complex, beta polypeptide [K02133; EC 7.1.2.2]
- Atp5f1d (101706462): ATP synthase, H+ transporting, mitochondrial F1 complex, delta subunit [K02134]
- Atp5f1e (101720946): ATP synthase, H+ transporting, mitochondrial F1 complex, epsilon subunit [K02135]
- 101724676: ATP synthase subunit epsilon-like protein, mitochondrial [K02135]
- Atp5f1c (101696648): ATP synthase, H+ transporting, mitochondrial F1 complex, gamma polypeptide 1 [K02136]
- Atp5po (101700501): ATP synthase, H+ transporting, mitochondrial F1 complex, O subunit [K02137]
- Atp5pd (101706195): ATP synthase, H+ transporting, mitochondrial Fo complex subunit D [K02138]
- Bad (101726042): BCL2 associated agonist of cell death [K02158]
- COX1 (10201216): cytochrome c oxidase subunit I [K02256; EC 7.1.1.9]
- COX2 (10201212): cytochrome c oxidase subunit II [K02261]
- COX3 (10201210): cytochrome c oxidase subunit III [K02262]
- Cox4i1 (101705610): cytochrome c oxidase subunit 4 isoform 1, mitochondrial [K02263]
- Cox4i2 (101714003): cytochrome c oxidase subunit 4 isoform 2, mitochondrial [K02263]
- Cox5a (101714403): cytochrome c oxidase subunit 5A, mitochondrial [K02264]
- Cox5b (101714602): cytochrome c oxidase subunit 5B, mitochondrial [K02265]
- Cox6a1 (101698437): cytochrome c oxidase subunit 6A1, mitochondrial [K02266]
- Cox6a2 (101720122): cytochrome c oxidase subunit 6A2, mitochondrial [K02266]
- Cox6b1 (101697786): cytochrome c oxidase subunit 6B1 [K02267]
- Cox6b2 (101706975): cytochrome c oxidase subunit 6B2 [K02267]
- 101699151: cytochrome c oxidase subunit 6C-like [K02268]
- LOC101708302 (101708302): cytochrome c oxidase subunit 6C-like [K02268]
- Cox6c (101716380): cytochrome c oxidase subunit 6C [K02268]
- 101718512: cytochrome c oxidase subunit 6C-like [K02268]
- Cox7a1 (101715151): cytochrome c oxidase subunit 7A1, mitochondrial [K02270]
- Cox7a2l (101716432): cytochrome c oxidase subunit 7A-related protein, mitochondrial [K02270]
- 101723434: cytochrome c oxidase subunit 7A2, mitochondrial [K02270]
- Cox7b (101715696): cytochrome c oxidase subunit 7B, mitochondrial [K02271]
- Cox7b2 (101719726): cytochrome c oxidase subunit 7B, mitochondrial [K02271]
- LOC101722775 (101722775): cytochrome c oxidase subunit 7B, mitochondrial-like [K02271]
- 106010133: cytochrome c oxidase subunit 7B, mitochondrial-like [K02271]
- Cox7c (101713193): cytochrome c oxidase subunit 7C, mitochondrial [K02272]
- 101696752: cytochrome c oxidase subunit 8B, mitochondrial [K02273]
- Cox8a (101706868): cytochrome c oxidase subunit 8A, mitochondrial [K02273]
- Nfkb1 (101696485): nuclear factor kappa B subunit 1 [K02580]
- Pik3r1 (101703691): phosphoinositide-3-kinase regulatory subunit 1 [K02649]
- Pik3r3 (101717096): phosphatidylinositol 3-kinase regulatory subunit gamma [K02649]
- Pik3r2 (101718815): phosphoinositide-3-kinase regulatory subunit 2 [K02649]
- Hras (101716053): HRas proto-oncogene, GTPase [K02833]
- Sos2 (101701753): SOS Ras/Rho guanine nucleotide exchange factor 2 [K03099]
- Sos1 (101707893): SOS Ras/Rac guanine nucleotide exchange factor 1 [K03099]
- Cat (101707368): catalase [K03781; EC 1.11.1.6]
- ND1 (10201222): NADH dehydrogenase subunit 1 [K03878; EC 7.1.1.2]
- ND2 (10201215): NADH dehydrogenase subunit 2 [K03879; EC 7.1.1.2]
- ND3 (10201214): NADH dehydrogenase subunit 3 [K03880; EC 7.1.1.2]
- ND4 (10201219): NADH dehydrogenase subunit 4 [K03881; EC 7.1.1.2]
- ND4L (10201217): NADH dehydrogenase subunit 4L [K03882; EC 7.1.1.2]
- ND5 (10201218): NADH dehydrogenase subunit 5 [K03883; EC 7.1.1.2]
- ND6 (10201220): NADH dehydrogenase subunit 6 [K03884; EC 7.1.1.2]
- Ndufs1 (101698993): NADH:ubiquinone oxidoreductase core subunit S1 [K03934; EC 7.1.1.2]
- Ndufs2 (101701670): NADH:ubiquinone oxidoreductase core subunit S2 [K03935; EC 7.1.1.2]
- Ndufs3 (101699222): NADH:ubiquinone oxidoreductase core subunit S3 [K03936; EC 7.1.1.2]
- Ndufs4 (101699557): NADH:ubiquinone oxidoreductase subunit S4 [K03937]
- Ndufs5 (101709385): NADH:ubiquinone oxidoreductase subunit S5 [K03938]
- Ndufs6 (101710541): NADH:ubiquinone oxidoreductase subunit S6 [K03939]
- Ndufs7 (101702397): NADH:ubiquinone oxidoreductase core subunit S7 [K03940; EC 7.1.1.2]
- Ndufs8 (101721961): NADH:ubiquinone oxidoreductase core subunit S8 [K03941; EC 7.1.1.2]
- Ndufv1 (101726275): NADH:ubiquinone oxidoreductase core subunit V1 [K03942; EC 7.1.1.2]
- Ndufv2 (101710102): NADH:ubiquinone oxidoreductase core subunit V2 [K03943; EC 7.1.1.2]
- Ndufv3 (101706205): NADH:ubiquinone oxidoreductase subunit V3 [K03944]
- Ndufa1 (106010407): NADH:ubiquinone oxidoreductase subunit A1 [K03945]
- Ndufa2 (101709230): NADH:ubiquinone oxidoreductase subunit A2 [K03946]
- Ndufa3 (101696601): NADH:ubiquinone oxidoreductase subunit A3 [K03947]
- Coxfa4 (101706227): NDUFA4, mitochondrial complex associated [K03948]
- Coxfa4l2 (101721074): NDUFA4, mitochondrial complex associated like 2 [K03948]
- Ndufa5 (101701548): NADH:ubiquinone oxidoreductase subunit A5 [K03949]
- Ndufa6 (101725381): NADH:ubiquinone oxidoreductase subunit A6 [K03950]
- Ndufa7 (101716235): NADH:ubiquinone oxidoreductase subunit A7 [K03951]
- Ndufa8 (101703248): NADH:ubiquinone oxidoreductase subunit A8 [K03952]
- Ndufa9 (101725535): NADH:ubiquinone oxidoreductase subunit A9 [K03953]
- Ndufa10 (101698851): NADH:ubiquinone oxidoreductase subunit A10 [K03954]
- Ndufab1 (101719526): NADH:ubiquinone oxidoreductase subunit AB1 [K03955]
- Ndufa11 (101704533): NADH:ubiquinone oxidoreductase subunit A11 [K03956]
- Ndufb1 (101726682): NADH:ubiquinone oxidoreductase subunit B1 [K03957]
- Ndufb2 (101702077): NADH:ubiquinone oxidoreductase subunit B2 [K03958]
- 101707439: NADH dehydrogenase [ubiquinone] 1 beta subcomplex subunit 3-like [K03959]
- Ndufb3 (101715109): NADH:ubiquinone oxidoreductase subunit B3 [K03959]
- Ndufb4 (101696660): NADH:ubiquinone oxidoreductase subunit B4 [K03960]
- Ndufb5 (101716995): NADH:ubiquinone oxidoreductase subunit B5 [K03961]
- Ndufb6 (101717801): NADH:ubiquinone oxidoreductase subunit B6 [K03962]
- Ndufb7 (101716634): NADH:ubiquinone oxidoreductase subunit B7 [K03963]
- Ndufb8 (101715438): NADH:ubiquinone oxidoreductase subunit B8 [K03964]
- Ndufb9 (101713987): NADH:ubiquinone oxidoreductase subunit B9 [K03965]
- Ndufb10 (101723731): NADH:ubiquinone oxidoreductase subunit B10 [K03966]
- Ndufc1 (101714309): NADH:ubiquinone oxidoreductase subunit C1 [K03967]
- Ndufc2 (101717191): NADH:ubiquinone oxidoreductase subunit C2 [K03968]
- 101702106: aldo-keto reductase family 1 member C23-like protein [K04119; EC 1.1.1.51, 1.1.1.188, 1.1.1.213, 1.1.1.357]
- Egf (106007527): epidermal growth factor [K04357]
- Egfr (101723771): epidermal growth factor receptor [K04361; EC 2.7.10.1]
- Grb2 (101717035): growth factor receptor bound protein 2 [K04364]
- Braf (101702762): B-Raf proto-oncogene, serine/threonine kinase [K04365; EC 2.7.11.1]
- Raf1 (101721841): Raf-1 proto-oncogene, serine/threonine kinase [K04366; EC 2.7.11.1]
- Map2k1 (101715628): mitogen-activated protein kinase kinase 1 [K04368; EC 2.7.12.2]
- Map2k2 (101707562): mitogen-activated protein kinase kinase 2 [K04369; EC 2.7.12.2]
- Mapk3 (101702687): mitogen-activated protein kinase 3 [K04371; EC 2.7.11.24]
- Mapk1 (101706099): mitogen-activated protein kinase 1 [K04371; EC 2.7.11.24]
- Fos (101718383): Fos proto-oncogene, AP-1 transcription factor subunit [K04379]
- Rac1 (101706434): ras-related C3 botulinum toxin substrate 1 (rho family, small GTP binding protein Rac1) [K04392]
- Map3k5 (101712051): mitogen-activated protein kinase kinase kinase 5 [K04426; EC 2.7.11.25]
- Map2k4 (101705822): mitogen-activated protein kinase kinase 4 [K04430; EC 2.7.12.2]
- Map2k7 (101710666): mitogen-activated protein kinase kinase 7 [K04431; EC 2.7.12.2]
- Mapk9 (101698286): mitogen-activated protein kinase 9 [K04440; EC 2.7.11.24]
- Mapk10 (101712980): mitogen-activated protein kinase 10 [K04440; EC 2.7.11.24]
- Mapk8 (101715259): mitogen-activated protein kinase 8 [K04440; EC 2.7.11.24]
- Mapk11 (101705370): mitogen-activated protein kinase 11 [K04441; EC 2.7.11.24]
- Mapk12 (101706002): mitogen-activated protein kinase 12 [K04441; EC 2.7.11.24]
- Mapk13 (101715692): mitogen-activated protein kinase 13 [K04441; EC 2.7.11.24]
- Mapk14 (106007524): mitogen-activated protein kinase 14 [K04441; EC 2.7.11.24]
- Jun (101722197): Jun proto-oncogene, AP-1 transcription factor subunit [K04448]
- Akt1 (101700695): AKT serine/threonine kinase 1 [K04456; EC 2.7.11.1]
- Akt3 (101701289): AKT serine/threonine kinase 3 [K04456; EC 2.7.11.1]
- Akt2 (101719164): AKT serine/threonine kinase 2 [K04456; EC 2.7.11.1]
- Map3k14 (101703313): mitogen-activated protein kinase kinase kinase 14 [K04466; EC 2.7.11.25]
- Chuk (101719306): conserved helix-loop-helix ubiquitous kinase [K04467; EC 2.7.11.10]
- Sod2 (101714164): superoxide dismutase 2 [K04564; EC 1.15.1.1]
- Sod1 (101713304): superoxide dismutase 1 [K04565; EC 1.15.1.1]
- Nfkbia (101709256): NFKB inhibitor alpha [K04734]
- Rela (101716738): RELA proto-oncogene, NF-kB subunit [K04735]
- Met (101725772): MET proto-oncogene, receptor tyrosine kinase [K05099; EC 2.7.10.1]
- Vegfa (101702403): vascular endothelial growth factor A [K05448]
- Hgf (101707056): hepatocyte growth factor [K05460]
- Nfe2l2 (101698153): nuclear factor, erythroid 2 like 2 [K05638]
- Ptpn1 (101696680): protein tyrosine phosphatase, non-receptor type 1 [K05696; EC 3.1.3.48]
- Ptprj (101726039): protein tyrosine phosphatase, receptor type J [K05698; EC 3.1.3.48]
- Src (101703827): SRC proto-oncogene, non-receptor tyrosine kinase [K05704; EC 2.7.10.2]
- Ptk2 (101711587): protein tyrosine kinase 2 [K05725; EC 2.7.10.2]
- Vdac1 (101708247): voltage dependent anion channel 1 [K05862]
- Slc25a5 (101697130): solute carrier family 25 member 5 [K05863]
- Slc25a31 (101698774): solute carrier family 25 member 31 [K05863]
- Slc25a6 (101703823): solute carrier family 25 member 6 [K05863]
- Slc25a4 (101706144): solute carrier family 25 member 4 [K05863]
- Prkcd (101718422): protein kinase C delta [K06068; EC 2.7.11.13]
- Prkd3 (101696445): protein kinase D3 [K06070; EC 2.7.11.13]
- Prkd1 (101705616): protein kinase D1 [K06070; EC 2.7.11.13]
- Prkd2 (101721937): protein kinase D2 [K06070; EC 2.7.11.13]
- Pdpk1 (101709940): 3-phosphoinositide dependent protein kinase 1 [K06276; EC 2.7.11.1]
- Abl1 (101724428): ABL proto-oncogene 1, non-receptor tyrosine kinase [K06619; EC 2.7.10.2]
- Ikbkb (101711077): inhibitor of nuclear factor kappa B kinase subunit beta [K07209; EC 2.7.11.10]
- Ikbkg (101712077): inhibitor of nuclear factor kappa B kinase subunit gamma [K07210]
- Ptpn11 (101701336): protein tyrosine phosphatase, non-receptor type 11 [K07293; EC 3.1.3.48]
- 101707509: cytochrome P450 1A1 [K07408; EC 1.14.14.1]
- Cyp1b1 (101701066): cytochrome P450 1B1 [K07410; EC 1.14.14.1]
- Cyp2e1 (101722366): cytochrome P450 2E1 [K07415; EC 1.14.14.-]
- Cyp2f1 (101704374): cytochrome P450 2F2 [K07416; EC 1.14.14.1]
- Kras (101718997): KRAS proto-oncogene, GTPase [K07827]
- Nras (101719269): neuroblastoma RAS viral oncogene homolog [K07828]
- Nox1 (101718925): NADPH oxidase 1 [K08008]
- Cyba (101717043): cytochrome b-245 light chain [K08009]
- Ncf2 (101716459): neutrophil cytosolic factor 2 [K08010]
- Ncf1 (101721191): neutrophil cytosolic factor 1 [K08011]
- Hif1a (101715845): hypoxia inducible factor 1 alpha subunit [K08268]
- Ephx2 (101715352): epoxide hydrolase 2 [K08726; EC 3.3.2.10, 3.1.3.76]
- Araf (101723157): A-Raf proto-oncogene, serine/threonine kinase [K08845; EC 2.7.11.1]
- Abl2 (101704827): ABL proto-oncogene 2, non-receptor tyrosine kinase [K08887; EC 2.7.10.2]
- Ahr (101708722): aryl hydrocarbon receptor [K09093]
- Arnt (101717560): aryl hydrocarbon receptor nuclear translocator [K09097]
- Foxo3 (101699251): forkhead box O3 [K09408]
- Ppif (101709131): peptidylprolyl isomerase F [K09565; EC 5.2.1.8]
- Keap1 (101718777): kelch like ECH associated protein 1 [K10456]
- Ndufb11 (101715592): NADH:ubiquinone oxidoreductase subunit B11 [K11351]
- Ndufa12 (101710903): NADH:ubiquinone oxidoreductase subunit A12 [K11352]
- Ndufa13 (101721624): NADH:ubiquinone oxidoreductase subunit A13 [K11353]
- Lpo (101706753): lactoperoxidase [K12550; EC 1.11.1.7]
- Acp1 (101703015): acid phosphatase 1, soluble [K14394; EC 3.1.3.2, 3.1.3.48]
- Slc26a1 (101724642): solute carrier family 26 (sulfate anion transporter), member 1 [K14700]
- Slc26a2 (101719163): solute carrier family 26 (sulfate anion transporter), member 2 [K14701]
- Slc26a6 (101721623): solute carrier family 26 (sulfate anion transporter), member 6 [K14704]
- Slc26a9 (101701213): solute carrier family 26 (sulfate anion transporter), member 9 [K14706]
- Vdac2 (101723570): voltage dependent anion channel 2 [K15040]
- Vdac3 (101709540): voltage dependent anion channel 3 [K15041]
- Nox4 (101726508): NADPH oxidase 4 [K21423; EC 1.6.3.-]
- Ephx3 (101722570): epoxide hydrolase 3 [K22368; EC 3.3.2.10]
- Ephx4 (101719200): epoxide hydrolase 4 [K22369; EC 3.3.-.-]

Name of this pathway: Chemical carcinogenesis - reactive oxygen species - Heterocephalus glaber (naked mole-rat)
KEGG pathway hgl05208
Class: Human Diseases > Cancer: overview
